A KEGG organism pathway
Organism: Ottowia testudinis (Prokaryotes > Bacteria > Betaproteobacteria > Ottowia)
Derived from the reference map by orthology, which does not show that the pathway is active here.

## Reaction sequence 1 (genes listed for only part of it)
Step 1: D-Glyceraldehyde 3-phosphate + Pyruvate <=> 1-Deoxy-D-xylulose 5-phosphate. Pyruvate + D-Glyceraldehyde 3-phosphate <=> 1-Deoxy-D-xylulose 5-phosphate + CO2 (R05636, EC 2.2.1.7). Catalysed by 1-deoxy-D-xylulose-5-phosphate synthase: dxs (J1M35_15775).
Step 2: 1-Deoxy-D-xylulose 5-phosphate => 2-C-Methyl-D-erythritol 4-phosphate. 2-C-Methyl-D-erythritol 4-phosphate + NADP+ <=> 1-Deoxy-D-xylulose 5-phosphate + NADPH + H+ (R05688, EC 1.1.1.267). Catalysed by 1-deoxy-D-xylulose-5-phosphate reductoisomerase: J1M35_05900.
Step 3: 2-C-Methyl-D-erythritol 4-phosphate => 4-(Cytidine 5'-diphospho)-2-C-methyl-D-erythritol. 2-C-Methyl-D-erythritol 4-phosphate + CTP <=> 4-(Cytidine 5'-diphospho)-2-C-methyl-D-erythritol + Diphosphate (R05633, EC 2.7.7.60). Catalysed by 2-C-methyl-D-erythritol 4-phosphate cytidylyltransferase: J1M35_16550.
Step 4: 4-(Cytidine 5'-diphospho)-2-C-methyl-D-erythritol => 2-Phospho-4-(cytidine 5'-diphospho)-2-C-methyl-D-erythritol. 4-(Cytidine 5'-diphospho)-2-C-methyl-D-erythritol + ATP <=> 2-Phospho-4-(cytidine 5'-diphospho)-2-C-methyl-D-erythritol + ADP (R05634, EC 2.7.1.148). Catalysed by 4-diphosphocytidyl-2-C-methyl-D-erythritol kinase: ispE (J1M35_07070).
Step 5: 2-Phospho-4-(cytidine 5'-diphospho)-2-C-methyl-D-erythritol => 2-C-Methyl-D-erythritol 2,4-cyclodiphosphate. 2-Phospho-4-(cytidine 5'-diphospho)-2-C-methyl-D-erythritol <=> 2-C-Methyl-D-erythritol 2,4-cyclodiphosphate + CMP (R05637, EC 4.6.1.12). Catalysed by 2-C-methyl-D-erythritol 2,4-cyclodiphosphate synthase: J1M35_16545.
Step 6: 2-C-Methyl-D-erythritol 2,4-cyclodiphosphate => 1-Hydroxy-2-methyl-2-butenyl 4-diphosphate. 2-C-Methyl-D-erythritol 2,4-cyclodiphosphate + 2 Reduced ferredoxin <=> 1-Hydroxy-2-methyl-2-butenyl 4-diphosphate + H2O + 2 Oxidized ferredoxin (R08689, EC 1.17.7.1). Catalysed by (E)-4-hydroxy-3-methylbut-2-enyl-diphosphate synthase: ispG (J1M35_15175). Alternatively: 1-Hydroxy-2-methyl-2-butenyl 4-diphosphate + H2O + Oxidized flavodoxin <=> 2-C-Methyl-D-erythritol 2,4-cyclodiphosphate + Reduced flavodoxin (R10859, EC 1.17.7.3). Catalysed by (E)-4-hydroxy-3-methylbut-2-enyl-diphosphate synthase: ispG.
Step 7: 1-Hydroxy-2-methyl-2-butenyl 4-diphosphate => Isopentenyl diphosphate. 1-Hydroxy-2-methyl-2-butenyl 4-diphosphate + 2 Reduced ferredoxin + 2 H+ <=> Isopentenyl diphosphate + 2 Oxidized ferredoxin + H2O (R05884, EC 1.17.7.4). Catalysed by 4-hydroxy-3-methylbut-2-en-1-yl diphosphate reductase: ispH (J1M35_05435).
Step 8: Isopentenyl diphosphate <=> Dimethylallyl diphosphate. Reaction R01123. No gene is listed for this step.

## Reaction sequence 2 (genes listed for only part of it)
Step 1: Dimethylallyl diphosphate + Isopentenyl diphosphate => Geranyl diphosphate. Dimethylallyl diphosphate + Isopentenyl diphosphate <=> Diphosphate + Geranyl diphosphate (R01658, EC 2.5.1.1). Catalysed by farnesyl diphosphate synthase: J1M35_15780.
Step 2: Geranyl diphosphate + Isopentenyl diphosphate => trans,trans-Farnesyl diphosphate. Geranyl diphosphate + Isopentenyl diphosphate <=> Diphosphate + trans,trans-Farnesyl diphosphate (R02003, EC 2.5.1.10). Catalysed by farnesyl diphosphate synthase: J1M35_15780.
Step 3: trans,trans-Farnesyl diphosphate + Isopentenyl diphosphate => Geranylgeranyl diphosphate. Reaction R02061. No gene is listed for this step.

## Further reactions
Acetyl-CoA <=> Acetoacetyl-CoA. 2 Acetyl-CoA <=> CoA + Acetoacetyl-CoA (R00238, EC 2.3.1.16, 2.3.1.9). Catalysed by acetyl-CoA C-acetyltransferase: J1M35_12960, J1M35_13215, J1M35_18985, J1M35_20330, J1M35_09765.
1-Hydroxy-2-methyl-2-butenyl 4-diphosphate => Dimethylallyl diphosphate. Dimethylallyl diphosphate + 2 Oxidized ferredoxin + H2O <=> 1-Hydroxy-2-methyl-2-butenyl 4-diphosphate + 2 Reduced ferredoxin + 2 H+ (R08210, EC 1.17.7.4). Catalysed by 4-hydroxy-3-methylbut-2-en-1-yl diphosphate reductase: ispH.
trans,trans-Farnesyl diphosphate => di-trans,poly-cis-Undecaprenyl diphosphate. trans,trans-Farnesyl diphosphate + 8 Isopentenyl diphosphate <=> di-trans,poly-cis-Undecaprenyl diphosphate + 8 Diphosphate (R06447, EC 2.5.1.31). Catalysed by undecaprenyl diphosphate synthase: uppS (J1M35_05890).
trans,trans-Farnesyl diphosphate => all-trans-Octaprenyl diphosphate. trans,trans-Farnesyl diphosphate + 5 Isopentenyl diphosphate <=> all-trans-Octaprenyl diphosphate + 5 Diphosphate (R09248, EC 2.5.1.90). Catalysed by octaprenyl-diphosphate synthase: J1M35_04185.
S-Farnesyl protein => Protein C-terminal S-farnesyl-L-cysteine. S-Farnesyl protein + H2O <=> Protein C-terminal S-farnesyl-L-cysteine + Peptide (R09845, EC 3.4.24.84). Catalysed by STE24 endopeptidase: J1M35_08560.

Name of this pathway: Terpenoid backbone biosynthesis - Ottowia testudinis
KEGG pathway otd00900
Class: Metabolism > Metabolism of terpenoids and polyketides
